L-isoleucine biosynthesis in Sphingomonas oligophenolica

Class: Amino-acid biosynthesis. Proteins placed by automatic annotation (unreviewed entries).

Sub-pathway: L-isoleucine from 2-oxobutanoate
Step 1 of 4: acetolactate synthase (EC 2.2.1.6). Genes: EAH84_07595 (A0A502CIK2), ilvN (EAH84_07590, A0A502CIT4)
  2 pyruvate + H(+) = (2S)-2-acetolactate + CO2 [RHEA:25249]
Step 2 of 4: ketol-acid reductoisomerase (NADP(+)) (EC 1.1.1.86); ketol-acid reductoisomerase [NAD(P)(+)] (EC 1.1.1.383). Genes: ilvC (EAH84_07585, A0A502CLR7)
  (2R)-2,3-dihydroxy-3-methylbutanoate + NADP(+) = (2S)-2-acetolactate + NADPH + H(+) [RHEA:22068]
  (2R,3R)-2,3-dihydroxy-3-methylpentanoate + NADP(+) = (S)-2-ethyl-2-hydroxy-3-oxobutanoate + NADPH + H(+) [RHEA:13493]
Step 3 of 4: dihydroxy-acid dehydratase (EC 4.2.1.9). Genes: ilvD (EAH84_03745, A0A502CRU3)
  (2R,3R)-2,3-dihydroxy-3-methylpentanoate = (S)-3-methyl-2-oxopentanoate + H2O [RHEA:27694]
  (2R)-2,3-dihydroxy-3-methylbutanoate = 3-methyl-2-oxobutanoate + H2O [RHEA:24809]
Step 4 of 4: branched-chain-amino-acid transaminase (EC 2.6.1.42). Genes: EAH84_08830 (A0A502CH35)
  L-valine + 2-oxoglutarate = 3-methyl-2-oxobutanoate + L-glutamate [RHEA:24813]
  L-leucine + 2-oxoglutarate = 4-methyl-2-oxopentanoate + L-glutamate [RHEA:18321]
  L-isoleucine + 2-oxoglutarate = (S)-3-methyl-2-oxopentanoate + L-glutamate [RHEA:24801]
